DNA replication - Thermosynechococcus sp. NK55
KEGG pathway thn03030
Organism: Thermosynechococcus sp. NK55 (Prokaryotes > Bacteria > Cyanobacteriota > Thermosynechococcus)
Genes are placed on KEGG's reference pathway by orthology. The organism may not use every step.
Class: Genetic Information Processing > Replication and repair

[Genes]
  dnaEC (NK55_08280): DNA polymerase III alpha subunit DnaEC [K02337; EC 2.7.7.7]
  dnaE (NK55_08345): DNA polymerase III alpha subunit DnaE [K02337; EC 2.7.7.7]
  dnaX (NK55_00865): DNA-directed DNA polymerase III gamma and tau subunits DnaX [K02343; EC 2.7.7.7]
  holB (NK55_11600): DNA polymerase III delta prime subunit HolB [K02341; EC 2.7.7.7]
  holA (NK55_04510): DNA polymerase III delta subunit HolA [K02340; EC 2.7.7.7]
  dnaN (NK55_08860): DNA polymerase III beta subunit DnaN [K02338; EC 2.7.7.7]
  dnaB (NK55_02105): primary replicative DNA helicase DnaB [K02314; EC 5.6.2.3]
  dnaG (NK55_03160): DNA primase DnaG [K02316; EC 2.7.7.101]
  ssb (NK55_04095): single-stranded DNA-binding protein Ssb [K03111]
  rnhB (NK55_01385): ribonuclease HII RnhB [K03470; EC 3.1.26.4]
  ligA (NK55_10860): NAD-dependent DNA ligase LigA [K01972; EC 6.5.1.2]
